Inositol phosphate metabolism in Arabidopsis thaliana
Subsystem of Path2Models BMID000000140799, a genome-scale metabolic model of Arabidopsis thaliana. It holds 27 reactions and 59 genes.
The model assigns no subsystems; reactions are grouped by the KEGG pathway of their KEGG reaction, so a group may be only a fragment of its pathway. Arrows are two-way because the pipeline did not curate directions.

- glycerone phosphate ⇌ D-glyceraldehyde 3-phosphate in the intracellular. D-glyceraldehyde-3-phosphate aldose-ketose-isomerase (EC 5.3.1.1), encoded by TIM or TPI. KEGG R01015.
- H(+) + H2O + D-glucopyranuronate ⇌ myo-inositol + dioxygen in the intracellular. myo-Inositol:oxygen oxidoreductase (EC 1.13.99.1), encoded by MIOX1 or MIOX2 or MIOX4 or MIOX5. KEGG R01184.
- H2O + 1D-myo-inositol 4-phosphate(2-) ⇌ myo-inositol + phosphate in the intracellular. 1D-myo-Inositol 4-phosphate phosphohydrolase (EC 3.1.3.25), encoded by IMPL1 or VTC4. KEGG R01186.
- H2O + 1D-myo-inositol 3-phosphate(2-) ⇌ myo-inositol + phosphate in the intracellular. 1D-myo-Inositol 3-phosphate phosphohydrolase (EC 3.1.3.25), encoded by IMPL1 or VTC4. KEGG R01187.
- H2O + 1D-myo-inositol 1-phosphate(2-) ⇌ myo-inositol + phosphate in the intracellular. 1D-myo-Inositol 1-phosphate phosphohydrolase (EC 3.1.3.25), encoded by IMPL1 or VTC4. KEGG R01185.
- H(+) + CMP + a 1-phosphatidyl-1D-myo-inositol ⇌ myo-inositol + a CDP-diacylglycerol in the intracellular. CDP-diacylglycerol:myo-inositol 3-phosphatidyltransferase (EC 2.7.8.11), encoded by PIS1 or PIS2. KEGG R01802.
- H2O + 1-phosphatidyl-1D-myo-inositol 3,4,5-trisphosphate ⇌ 1-phosphatidyl-1D-myo-inositol 3,4-bisphosphate + phosphate in the intracellular. Phosphatidylinositol-3,4,5-trisphosphate 3-phosphohydrolase (EC 3.1.3.67, 3.1.3.86), encoded by PEN2 or PEN3 or PTEN1. KEGG R04513, R09827.
- H(+) + 1-phosphatidyl-1D-myo-inositol 3,4-bisphosphate + ADP ⇌ 1-phosphatidyl-1D-myo-inositol 4-phosphate + ATP in the intracellular. ATP:1-phosphatidyl-1D-myo-inositol-4-phosphate 5-phosphotransferase (EC 2.7.1.154, 2.7.1.68), encoded by PIPK11 or AT1G10900 or PIP5K1 or AT1G60890 or PIP5K2 or PIP5K3 or PIP5K5 or PIP5K6 or PIP5K9 or PIP5K4 or PIPK10. KEGG R03469, R05795.
- H(+) + 1-phosphatidyl-1D-myo-inositol 4-phosphate + ADP ⇌ ATP + a 1-phosphatidyl-1D-myo-inositol in the intracellular. ATP:1-Phosphatidyl-1D-myo-inositol 4-phosphotransferase (EC 2.7.1.67), encoded by ATPI4K ALPHA or PI-4KBETA2 or PI-4KBETA1. KEGG R03361.
- H2O + a 1-phosphatidyl-1D-myo-inositol ⇌ 1,2-diacyl-sn-glycerol + 1D-myo-inositol 1-phosphate(2-) in the intracellular. 1-Phosphatidyl-D-myo-inositol inositolphosphohydrolase (EC 3.1.4.3, 4.6.1.13), encoded by NPC1 or NPC2 or NPC3 or NPC4 or NPC5 or NPC6. KEGG R03332.
- H2O + 1-phosphatidyl-1D-myo-inositol 3,4-bisphosphate ⇌ H(+) + 1D-myo-inositol 1,4,5-trisphosphate + 1,2-diacyl-sn-glycerol in the intracellular. 1-Phosphatidyl-1D-myo-inositol-4,5-bisphosphate inositoltrisphosphohydrolase (EC 3.1.4.11), encoded by AT2G40116 or PLC2 or AT3G55940 or PLC1 or PLC1 or PLC5 or PLC4. KEGG R03435.
- H(+) + 1D-myo-inositol 1,4,5,6-tetrakisphosphate(8-) + ADP ⇌ 1D-myo-inositol 1,4,5-trisphosphate + ATP in the intracellular. ATP:1D-myo-inositol-1,4,5-trisphosphate 6-phosphotransferase (EC 2.7.1.151), encoded by IPK2a or IPK2BETA. KEGG R05800.
- H(+) + 1-phosphatidyl-1D-myo-inositol 5-phosphate(3-) + ADP ⇌ ATP + a 1-phosphatidyl-1D-myo-inositol in the intracellular. ATP:1-phosphatidyl-1D-myo-inositol 3-phosphotransferase (EC 2.7.1.137), encoded by VPS34. KEGG R03362.
- H2O + 1-phosphatidyl-1D-myo-inositol 5-phosphate(3-) ⇌ a 1-phosphatidyl-1D-myo-inositol + phosphate in the intracellular. 1-Phosphatidyl-1D-myo-inositol 3-phosphate 3-phosphohydrolase (EC 3.1.3.-, 3.1.3.64), encoded by VPS34. KEGG R03363.
- H2O + 1-phosphatidyl-1D-myo-inositol 3,4-bisphosphate ⇌ 1-phosphatidyl-1D-myo-inositol 4-phosphate + phosphate in the intracellular. Phosphatidyl-myo-inositol-4,5-bisphosphate 4-phosphohydrolase (EC 3.1.3.36, 3.1.3.64), encoded by PIPK11 or AT1G10900 or PIP5K1 or AT1G60890 or PIP5K2 or PIP5K3 or PIP5K5 or PIP5K6 or PIP5K9 or PIP5K4 or PIPK10. KEGG R04404, R06875.
- H(+) + 1D-myo-inositol 1,3,4,5-tetrakisphosphate(8-) + ADP ⇌ ATP + 1D-myo-inositol 1,3,4-trisphosphate(6-) in the intracellular. ATP:1D-myo-inositol-1,3,4-trisphosphate 5-phosphotransferase (EC 2.7.1.134, 2.7.1.159), encoded by AT4G08170 or AT4G33770 or ITPK1. KEGG R03428.
- H(+) + ADP + myo-inositol 1,3,4,6-tetrakisphosphate(8-) ⇌ ATP + 1D-myo-inositol 1,3,4-trisphosphate(6-) in the intracellular. ATP:1D-myo-inositol-1,3,4-trisphosphate 6-phosphotransferase (EC 2.7.1.127, 2.7.1.134, 2.7.1.159), encoded by AT4G08170 or AT4G33770 or ITPK1. KEGG R03429.
- H2O + 1D-myo-inositol 1,3,4-trisphosphate(6-) ⇌ D-myo-inositol (3,4)-bisphosphate + phosphate in the intracellular. D-myo-Inositol 1,3,4-trisphosphate 1-phosphohydrolase (EC 3.1.3.57), encoded by AT5G09290 or SAL1 or AT5G63990 or SAL2. KEGG R03427.
- 1D-myo-inositol 1,4-bisphosphate(4-) + H2O ⇌ 1D-myo-inositol 4-phosphate(2-) + phosphate in the intracellular. D-myo-Inositol-1,4-bisphosphate 1-phosphohydrolase (EC 3.1.3.57), encoded by AT5G09290 or SAL1 or AT5G63990 or SAL2. KEGG R03393.
- beta-D-glucose 6-phosphate(2-) ⇌ 1D-myo-inositol 3-phosphate(2-) in the intracellular. 1D-myo-inositol-3-phosphate lyase (isomerizing) (EC 5.5.1.4), encoded by MIPS2 or MIPS1 or MIPS3. KEGG R07324.
- H(+) + 1D-myo-inositol hexakisphosphate + ADP ⇌ ATP + myo-inositol 1,3,4,5,6-pentakisphosphate(10-) in the intracellular. ATP:1D-myo-inositol 1,3,4,5,6-pentakisphosphate 2-phosphotransferase (EC 2.7.1.158), encoded by AT1G22100 or IPK1. KEGG R05202.
- H(+) + ADP + myo-inositol 1,3,4,5,6-pentakisphosphate(10-) ⇌ 1D-myo-inositol 1,4,5,6-tetrakisphosphate(8-) + ATP in the intracellular. ATP:1D-myo-inositol-1,4,5-trisphosphate 6-phosphotransferase (EC 2.7.1.134, 2.7.1.151), encoded by IPK2a or IPK2BETA. KEGG R05801.
- H(+) + ADP + myo-inositol 1,3,4,5,6-pentakisphosphate(10-) ⇌ ATP + myo-inositol 1,3,4,6-tetrakisphosphate(8-) in the intracellular. ATP:1D-myo-inositol-1,3,4,6-tetrakisphosphate 5-phosphotransferase (EC 2.7.1.140), encoded by IPK2a or IPK2BETA. KEGG R03478.
- H(+) + ADP + myo-inositol 1,3,4,5,6-pentakisphosphate(10-) ⇌ 1D-myo-inositol 3,4,5,6-tetrakisphosphate(8-) + ATP in the intracellular. ATP:1D-myo-inositol-3,4,5,6-tetrakisphosphate 1-phosphotransferase (EC 2.7.1.134, 2.7.1.151), encoded by AT4G08170 or AT4G33770 or ITPK1. KEGG R03479.
- H(+) + ADP + 1-phosphatidyl-1D-myo-inositol 3,5-bisphosphate ⇌ ATP + 1-phosphatidyl-1D-myo-inositol 5-phosphate(3-) in the intracellular. ATP:1-phosphatidyl-1D-myo-inositol-3-phosphate 5-phosphotransferase (EC 2.7.1.150), encoded by FAB1D or FAB1C or FAB1B or FAB1A. KEGG R05802.
- CoA + 3-oxopropanoate + NAD(+) ⇌ NADH(2-) + CO(2) + acetyl-CoA(4-) in the intracellular. 3-Oxopropanoate:NAD+ oxidoreductase (decarboxylating, CoA-acetylating) (EC 1.2.1.-, 1.2.1.18, 1.2.1.27), encoded by ALDH6B2. KEGG R00705.
- CO(2) + acetyl-CoA(4-) + NADPH ⇌ CoA + 3-oxopropanoate + NADP(+) in the intracellular. 3-Oxopropanoate:NADP+ oxidoreductase (decarboxylating, CoA-acetylating) (EC 1.2.1.-, 1.2.1.18), encoded by ALDH6B2. KEGG R00706.

Genes: TIM, TPI, MIOX1, MIOX2, MIOX4, MIOX5, ALDH6B2, IPK2a, IPK2BETA, PEN2, PEN3, PTEN1, AT4G08170, AT4G33770, ITPK1, AT5G09290, SAL1, AT5G63990, SAL2, MIPS2, MIPS1, MIPS3, IMPL1, VTC4, ATPI4K ALPHA, PI-4KBETA2, PI-4KBETA1, NPC1, NPC2, NPC3, NPC4, NPC5, NPC6, PIPK11, AT1G10900, PIP5K1, AT1G60890, PIP5K2, PIP5K3, PIP5K5, PIP5K6, PIP5K9, PIP5K4, PIPK10, VPS34, AT2G40116, PLC2, AT3G55940, PLC1, PLC5, PLC4, AT1G22100, IPK1, FAB1D, FAB1C, FAB1B, FAB1A, PIS1, PIS2